Organism: Beta vulgaris subsp. vulgaris
Source: MapMan bin assignment (MapMan store resource 534)

Subgroup 1 (9):
bv1_017900_pyjp, bv2_038680_tuzz, bv2_046500_jhug, bv3_057120_nfgz, bv4_077290_jnyh, bv5_103530_xztw, bv7_175300_adfq, bv8_200620_hsah, bv_038540_ptjn

Activating (eIF5) of hydrolysis (1):
bv4_078080_qjtq

Regulatory (1):
bv4_075330_rjxt

EIF2B GDP recycling (6):
bv4_074130_qpwo, bv_008390_rstm, bv2_026360_thut, bv1_000820_xiej, bv4_075290_aqxn, bv7_169220_jhft

MapMan bin: Protein biosynthesis > translation initiation > Pre-Initiation Complex (PIC) module > eIF2 Met-tRNA binding factor activity
Identifier: 17.3.1.2
Parent bin: Protein biosynthesis > translation initiation > Pre-Initiation Complex (PIC) module
Child terms with annotated genes: Protein biosynthesis > translation initiation > Pre-Initiation Complex (PIC) module > eIF2 Met-tRNA binding factor activity > eIF2 Met-tRNA binding factor complex (9); Protein biosynthesis > translation initiation > Pre-Initiation Complex (PIC) module > eIF2 Met-tRNA binding factor activity > activating factor (eIF5)  of eIF2-GTP hydrolysis (1); Protein biosynthesis > translation initiation > Pre-Initiation Complex (PIC) module > eIF2 Met-tRNA binding factor activity > regulatory factor (eIF5C) (1); Protein biosynthesis > translation initiation > Pre-Initiation Complex (PIC) module > eIF2 Met-tRNA binding factor activity > eIF2B GDP recycling complex (6)
